D-alanine biosynthesis in Seongchinamella sediminis

Class: Amino-acid biosynthesis. Proteins placed by automatic annotation (unreviewed entries).

Sub-pathway: D-alanine from L-alanine
Step 1 of 1: alanine racemase (EC 5.1.1.1). Genes: alr (DWB85_11500, A0A3L7DWE0)
  L-alanine = D-alanine [RHEA:20249]
